FAD biosynthesis in Xanthomonas pisi

Class: Cofactor biosynthesis. Proteins placed by automatic annotation (unreviewed entries).

Sub-pathway: FAD from FMN
Step 1 of 1: FAD synthase (EC 2.7.7.2); riboflavin kinase (EC 2.7.1.26). Genes: ribF (XpiCFBP4643_05385, A0A2S7D6V2)
  FMN + ATP + H(+) = FAD + diphosphate [RHEA:17237]
  riboflavin + ATP = FMN + ADP + H(+) [RHEA:14357]
